Cyanoamino acid metabolism in unclassified Fusobacterium (metagenomic species pangenome msp_1861)
Subsystem of Gut microbiome atlas model msp_1861, a genome-scale metabolic model of unclassified Fusobacterium (metagenomic species pangenome msp_1861). It holds 4 reactions.
The model file names no subsystems; reactions are grouped by the subsystem or pathway that their identifiers have in BiGG, VMH, KEGG or MetaCyc, so a group may be only a fragment of its pathway.

1. amygdalin beta-glucosidase, EC 3.2.1.117
   H2O + (R)-Amygdalin => D-Glucose + (R)-Prunasin  (cytosol)

2. (R)-Prunasin beta-D-glucohydrolase, EC 3.2.1.118
   H2O + (R)-Prunasin => D-Glucose + Mandelonitrile  (cytosol)

3. (5-Glutamyl)-peptide:amino-acid 5-glutamyltransferase, EC 2.3.2.2
   L-Glutamate + L-3-Cyanoalanine <=> H2O + gamma-Glutamyl-beta-cyanoalanine  (cytosol)

4. gamma-Glutamyl-beta-aminopropiononitrile amidohydrolase, EC 2.3.2.2
   L-Glutamate + 3-Aminopropiononitrile <=> H2O + gamma-Glutamyl-3-aminopropiononitrile  (cytosol)